# Protein translocation > mitochondrion > inner mitochondrion membrane TIM22 insertion system > component Tim9

Organism: Trochodendron aralioides
Source: MapMan bin assignment (PLAZA 5.0)

Genes assigned to this bin (2):
- TAR369G0814
- TAR636G2804

Identifier: 23.2.4.3
Parent bin: Protein translocation > mitochondrion > inner mitochondrion membrane TIM22 insertion system
